CMP-3-deoxy-D-manno-octulosonate biosynthesis in Vibrio genomosp. F6 str. FF-238

Class: Nucleotide-sugar biosynthesis. Proteins placed by automatic annotation (unreviewed entries).

Sub-pathway: CMP-3-deoxy-D-manno-octulosonate from 3-deoxy-D-manno-octulosonate and CTP
Step 1 of 1: 3-deoxy-manno-octulosonate cytidylyltransferase (EC 2.7.7.38). Genes: kdsB (A130_14355, A0A1E5D3I5), kdsB (A130_11270, A0A1E5D781)
  3-deoxy-alpha-D-manno-oct-2-ulosonate + CTP = CMP-3-deoxy-beta-D-manno-octulosonate + diphosphate [RHEA:23448]
